1217696.3 (emmamglass/ProbioticsAndWomensHealth): Peptidoglycan biosynthesis
Organism: Acinetobacter colistiniresistens
6 reactions and 16 genes.
The model file names no subsystems; reactions are grouped by the subsystem or pathway that their identifiers have in BiGG, VMH, KEGG or MetaCyc, so a group may be only a fragment of its pathway.
Gene identifiers with a prefix, such as psed:DM292_00360, appear to be sequence matches in KEGG and can belong to other species.

- Bactoprenyl diphosphate + H2O → Phosphate + 2 H+ + Undecaprenylphosphate in the cytosol. Undecaprenyl-diphosphate phosphohydrolase (EC 3.6.1.27), encoded by psed:DM292_00360 or ads:FPL17_10890 or ano:RR32_13715 or ads:FPL17_08865 or ads:FPL17_17220 or ads:FPL17_18670 or ads:FPL17_18445 or ads:FPL17_07220 or arj:DOM24_05940.
- UDPMurAc(oyl-L-Ala-D-gamma-Glu-L-Lys-D-Ala-D-Ala) + Undecaprenylphosphate ⇌ MurAc(oyl-L-Ala-D-gamma-Glu-L-Lys-D-Ala-D-Ala)-diphospho- undecaprenol + UMP in the cytosol. Udpmurac(Oyl-L-Ala-D-Gamma-Glu-L-Lys-D-Ala-D-Ala):Undecaprenyl-Phosphate Phospho-N-Acetylmuramoyl-Pentapeptide-Transferase (EC 2.7.8.13), encoded by ads:FPL17_15850.
- Undecaprenylphosphate + UDP-N-acetylmuramoyl-L-alanyl-D-glutamyl-6-carboxy-L-lysyl-D-alanyl- D-alanine ⇌ Undecaprenyl-diphospho-N-acetylmuramoyl-L-alanyl-D-glutamyl-meso-2-6-diaminopimeloyl-D-alanyl-D-alanine + UMP in the cytosol. Udp-N-Acetylmuramoyl-L-Alanyl-Gamma-D-Glutamyl-Meso-2,6-Diaminopimeloyl-D-Alanyl-D-Alanine:Undecaprenyl-Phosphate Phospho-N-Acetylmuramoyl-Pentapeptide-Transferase (EC 2.7.8.13), encoded by ads:FPL17_15850.
- Undecaprenyl-diphospho-N-acetylmuramoyl-L-alanyl-D-glutamyl-meso-2-6-diaminopimeloyl-D-alanyl-D-alanine + UDP-N-acetylglucosamine ⇌ Undecaprenyl-diphospho-N-acetylmuramoyl--N-acetylglucosamine-L-ala-D-glu-meso-2-6-diaminopimeloyl-D-ala-D-ala + UDP in the cytosol. Udp-N-Acetyl-D-Glucosamine:Undecaprenyl-Diphospho-N-Acetylmuramoyl-L-Alanyl-Gamma-D-Glutamyl-Meso-2,6-Diaminopimeloyl-D-Alanyl-D-Alanine 4-Beta-N-Acetylglucosaminlytransferase (EC 2.4.1.227), encoded by ads:FPL17_15105.
- UDP-N-acetylglucosamine + MurAc(oyl-L-Ala-D-gamma-Glu-L-Lys-D-Ala-D-Ala)-diphospho- undecaprenol ⇌ Undecaprenyl-diphospho-N-acetylmuramoyl-(N-acetylglucosamine)-L-alanyl-gamma-D-glutamyl-L-lysyl-D-alanyl-D-alanine + UDP in the cytosol. Udp-N-Acetyl-D-Glucosamine:N-Acetyl-Alpha-D-Muramyl(Oyl-L-Ala-Gamma-D-Glu-L-Lys-D-Ala-D-Ala)-Diphosphoundecaprenol 4-Beta-N-Acetylglucosaminlytransferase (EC 2.4.1.227), encoded by ads:FPL17_15105.
- UDP-N-acetylmuramoyl-L-alanyl-D-glutamyl-L-lysine + ATP + Ala-Ala ⇌ UDP-N-acetylmuramoyl-L-alanyl-D-glutamyl-L-lysyl-D-alanyl-D-alanine + ADP + Phosphate + H+ in the cytosol. Udp-N-Acetylmuramoyl-L-Alanyl-D-Glutamyl-L-Lysine:Alanyl-D-Alanine Ligase (Adp-Forming) (EC 6.3.2.10), encoded by hmo:HM1_1592 or ads:FPL17_15845 or net:Neut_0908 or halk:CUU95_12670 or dsf:UWK_01734.